Pathway: Neuroactive ligand signaling - Gracilinanus agilis (agile gracile opossum)
KEGG pathway gas04082
Organism: Gracilinanus agilis (agile gracile opossum) (Eukaryotes > Animals > Mammals > Didelphimorphia)
Genes are placed on KEGG's reference pathway by orthology. The organism may not use every step.
Class: Environmental Information Processing > Signaling molecules and interaction

Interactions and regulation (reference wiring, genes placed by orthology)
  Key: -> activation, -| inhibition, => induced expression, =| repressed expression, --- binding, -+- dissociation, ..> indirect effect, -/- lost interaction, ... state change.
  PLCB1 group (PLCB1, PLCB2, PLCB4, PLCB3) is linked to PRKCA group (PRKCA, PRKCB, 123254168 [PRKCG], 123255143 [PRKCG]) via Diacylglycerol
  L-Glutamate is linked to GRM1/GRM5, GRM2 group (GRM2, GRM3, GRM4, GRM7, GRM8, 123254047 [GRM6]), GRIN3A group (GRIN3A, GRIN1, GRIN2B, GRIN2C, GRIN2D, 123255063 [GRIN3B]), GRIA1 group (GRIA1, GRIA2, GRIA4, 123253484 [GRIA3]), GRIK1 group (GRIK1, GRIK2, GRIK3, GRIK4) and SLC1A1 group (SLC1A1, SLC1A2, SLC1A3, SLC1A6, SLC1A7) (relation type not given)
  GRM1/GRM5 -> GNAS
  GNAS -> ADCY1 group (ADCY1, ADCY2, ADCY3, ADCY5, ADCY6, ADCY7, ADCY8, ADCY9, ADCY4)
  ADCY1 group is linked to PRKACA/PRKACB/123254019 [PKA] via 3',5'-Cyclic AMP
  GRM2 group -> GNB5 group (GNB5, GNAI3, GNAI2, GNAI1, GNB1, GNB2, GNG3, GNG4, GNG5, GNG7, GNG10, GNG11, GNGT1, GNGT2, GNG13, GNG14, GNG12, GNB4, GNG8, 123237302 [GNAO], 123254622 [GNB3])
  GNB5 group -| ADCY2 group (ADCY1, ADCY2, ADCY3, ADCY5, ADCY6, ADCY7, ADCY8, ADCY9, ADCY4, GABRR3, 123241438 [GABRR], 123245313 [GABRR], 123246523 [GABRR])
  Calcium cation/Sodium cation is linked to GRIN3A group (relation type not given)
  Sodium cation is linked to GRIA1 group (relation type not given)
  L-Adrenaline/L-Noradrenaline is linked to ADRA1D/ADRA1B/ADRA1A, ADRB1/ADRB2, ADRA2A/ADRA2B/ADRA2C and SLC6A2 (relation type not given)
  ADRA1D/ADRA1B/ADRA1A -> 123244152 [GNA11]
  123244152 [GNA11] -> PLCB1 group
  ADRA2A/ADRA2B/ADRA2C -> GNB5 group
  GNB5 group -| ADCY1 group
  ADRB1/ADRB2 -> GNAS
  L-Adrenaline/L-Noradrenaline is linked to SLC18A1/SLC18A2 (relation type not given)
  Sodium cation/Calcium cation is linked to GRIK1 group (relation type not given)
  L-Glutamate is linked to SLC17A8/SLC17A6/SLC17A7 (relation type not given)
  Histamine is linked to HRH1, HRH2 and HRH3/123235313 [HRH3] (relation type not given)
  HRH3/123235313 [HRH3] -> GNB5 group
  HRH2 -> GNAS
  HRH1 -> 123244152 [GNA11]
  Histamine is linked to SLC18A1/SLC18A2 (relation type not given)
  4-Aminobutanoate is linked to GABBR1/GABBR2, GABRR3 group (GABRR3, GABRA1, GABRA6, GABRA5, GABRA4, GABRA2, GABRA3, GABRB2, GABRB3, GABRB1, GABRD, GABRG2, GABRG3, GABRP, 123241438 [GABRR], 123245313 [GABRR], 123246523 [GABRR], 123253393 [GABRE], 123253424 [GABRQ]) and SLC6A1 group (SLC6A1, SLC6A11, SLC6A12, SLC6A13) (relation type not given)
  GABBR1/GABBR2 -> GNB5 group
  Glycine is linked to GLRA1/GLRB/GLRA3 and SLC6A9/SLC6A5 (relation type not given)
  Cl- is linked to GLRA1/GLRB/GLRA3 (relation type not given)
  4-Aminobutanoate is linked to SLC32A1 (relation type not given)
  ATP/ADP/UTP is linked to P2RY1 group (P2RY1, P2RY2, P2RY4, P2RY6, P2RY11) (relation type not given)
  P2RY1 group -> 123244152 [GNA11]
  ATP is linked to P2RY11 (relation type not given)
  P2RY11 -> GNAS
  Acetylcholine is linked to CHRM1/CHRM3/CHRM5, CHRM2/CHRM4 and CHRNA3 group (CHRNA3, CHRNA4, CHRNA7, CHRNB2, CHRNB4, CHRNA6) (relation type not given)
  CHRM2/CHRM4 -> GNB5 group
  CHRM1/CHRM3/CHRM5 -> 123244152 [GNA11]
  Glycine is linked to SLC32A1 (relation type not given)
  ADP/UDP-glucose is linked to P2RY13/P2RY12/P2RY14 (relation type not given)
  P2RY13/P2RY12/P2RY14 -> GNB5 group
  ATP is linked to P2RX2 group (P2RX2, P2RX3, P2RX4, P2RX5, 123256043 [P2RX1], 123249836 [P2RX5], 123255774 [P2RX6]) (relation type not given)
  ATP is linked to ADORA1/ADORA3 (relation type not given)
  ADORA1/ADORA3 -> GNAS
  Adenosine is linked to ADORA2A/ADORA2B (relation type not given)
  ADORA2A/ADORA2B -> GNB5 group
  Sodium cation/Calcium cation is linked to P2RX2 group (relation type not given)
  ACHE is linked to CHAT via Choline
  CHAT is linked to SLC18A3 via Acetylcholine
  Sodium cation/Calcium cation is linked to CHRNA3 group (relation type not given)
  POMC -> MC3R/MC4R
  MC3R/MC4R -> GNAS
  ATP is linked to SLC17A9 (relation type not given)
  Dopamine is linked to DRD1, DRD5, DRD2/DRD3 and SLC6A3 (relation type not given)
  DRD2/DRD3 -> GNB5 group
  GNB5 group -| ADCY5
  DRD5 -> GNAL/GNAS
  GNAL/GNAS -> ADCY5
  ADCY5 is linked to PRKACA/PRKACB/123254019 [PKA] via 3',5'-Cyclic AMP
  Dopamine is linked to SLC18A1/SLC18A2 (relation type not given)
  AGRP -| MC3R/MC4R
  POMC -> OGFR group (OGFR, OGFRL1, OPRD1, OPRK1, OPRL1, OPRM1)
  OGFR group -> GNB5 group
  PDYN -> OGFR group
  PENK -> OGFR group
  PNOC -> OGFR group
  TAC1 -> TACR1
  TACR1 -> 123244152 [GNA11]
  Serotonin is linked to HTR2A/HTR2B/HTR2C, HTR4/HTR6/HTR7, HTR1A group (HTR1A, HTR1F, HTR1D, HTR1B, HTR1E, HTR5A, 123239349 [HTR5]), HTR3A group (HTR3A, HTR3B, 123246867 [HTR3], 123246868 [HTR3], 123247582 [HTR3]) and SLC6A4/123256911 [SLC6A4] (relation type not given)
  HTR1A group -> GNB5 group
  HTR4/HTR6/HTR7 -> GNAS
  HTR2A/HTR2B/HTR2C -> 123244152 [GNA11]
  TAC1 -> 123256166 [TACR2]
  123256166 [TACR2] -> 123244152 [GNA11]
  TAC3 -> TACR3
  TACR3 -> 123244152 [GNA11]
  Sodium cation is linked to HTR3A group (relation type not given)
  Serotonin is linked to SLC18A1/SLC18A2 (relation type not given)

Genes
  CHAT (123236373): choline O-acetyltransferase [K00623; EC 2.3.1.6]
  ACHE (123244805): acetylcholinesterase isoform X1 [K01049; EC 3.1.1.7]
  PRKCA (123245333): protein kinase C alpha type isoform X1 [K02677; EC 2.7.11.13]
  CHRM1 (123251763): muscarinic acetylcholine receptor M1 [K04129]
  CHRM2 (123249515): muscarinic acetylcholine receptor M2 [K04130]
  CHRM3 (123245484): muscarinic acetylcholine receptor M3 [K04131]
  CHRM4 (123251971): muscarinic acetylcholine receptor M4 [K04132]
  CHRM5 (123235987): muscarinic acetylcholine receptor M5 [K04133]
  ADRA1A (123234476): alpha-1A adrenergic receptor [K04135]
  ADRA1B (123237503): alpha-1B adrenergic receptor [K04136]
  ADRA1D (123233100): alpha-1D adrenergic receptor [K04137]
  ADRA2A (123236269): adrenergic receptor alpha-2A [K04138]
  ADRA2B (123234806): adrenergic receptor alpha-2B [K04139]
  ADRA2C (123251637): adrenergic receptor alpha-2C [K04140]
  ADRB1 (123236281): beta-1 adrenergic receptor [K04141]
  ADRB2 (123237482): beta-2 adrenergic receptor [K04142]
  DRD1 (123235528): D(1A) dopamine receptor [K04144]
  DRD2 (123239055): D(2) dopamine receptor isoform X1 [K04145]
  DRD3 (123239489): D(3) dopamine receptor [K04146]
  HRH1 (123254128): histamine H1 receptor [K04149]
  HRH2 (123235506): histamine H2 receptor [K04150]
  HRH3 (123235096): histamine receptor H3 [K04151]
  123235313: histamine receptor H3 [K04151]
  HTR1A (123231465): 5-hydroxytryptamine receptor 1 [K04153]
  HTR1F (123239646): 5-hydroxytryptamine receptor 1 [K04153]
  HTR1D (123243138): 5-hydroxytryptamine receptor 1 [K04153]
  HTR1B (123245194): 5-hydroxytryptamine receptor 1 [K04153]
  HTR1E (123245299): 5-hydroxytryptamine receptor 1 [K04153]
  HTR2A (123240547): 5-hydroxytryptamine receptor 2A [K04157]
  HTR2B (123244723): 5-hydroxytryptamine receptor 2B [K04157]
  HTR2C (123253596): 5-hydroxytryptamine receptor 2C [K04157]
  HTR4 (123233781): 5-hydroxytryptamine receptor 4 [K04160]
  123239349: 5-hydroxytryptamine receptor 5 [K04161]
  HTR5A (123250412): 5-hydroxytryptamine receptor 5A [K04161]
  HTR6 (123243118): 5-hydroxytryptamine receptor 6 [K04162]
  HTR7 (123236319): 5-hydroxytryptamine receptor 7 [K04163]
  MC3R (123235073): melanocortin 3 receptor [K04201]
  MC4R (123231625): melanocortin 4 receptor [K04202]
  OPRD1 (123243204): delta-type opioid receptor [K04213]
  OPRK1 (123231716): kappa-type opioid receptor [K04214]
  OPRM1 (123246651): mu-type opioid receptor [K04215]
  OPRL1 (123235129): nociceptin receptor [K04216]
  TACR1 (123233437): substance-P receptor [K04222]
  123256166: tachykinin receptor 2 [K04223]
  TACR3 (123251964): neuromedin-K receptor [K04224]
  ADORA1 (123245518): adenosine receptor A1 [K04265]
  ADORA2A (123256083): adenosine receptor A2a [K04266]
  ADORA2B (123247463): adenosine receptor A2b [K04267]
  ADORA3 (123246718): adenosine receptor A3 [K04268]
  P2RY2 (123238773): P2Y purinoceptor 2 [K04269]
  P2RY1 (123240258): P2Y purinoceptor 1 [K04270]
  P2RY4 (123253582): P2Y purinoceptor 4 [K04271]
  P2RY6 (123240495): P2Y purinoceptor 6 [K04272]
  P2RY12 (123242785): P2Y purinoceptor 12 [K04298]
  P2RY14 (123242786): P2Y purinoceptor 14 [K04299]
  PRKACA (123232104): cAMP-dependent protein kinase catalytic subunit alpha [K04345; EC 2.7.11.11]
  PRKACB (123247653): cAMP-dependent protein kinase catalytic subunit beta isoform X1 [K04345; EC 2.7.11.11]
  123254019: cAMP-dependent protein kinase catalytic subunit alpha [K04345; EC 2.7.11.11]
  GNG14 (123232075): putative guanine nucleotide-binding protein G(I)/G(S)/G(O) subunit gamma-14 [K04347]
  GNG12 (123254868): guanine nucleotide-binding protein G(I)/G(S)/G(O) subunit gamma-12 [K04347]
  123237302: guanine nucleotide-binding protein G(o) subunit alpha isoform X1 [K04534]
  GNB1 (123240150): guanine nucleotide-binding protein G(I)/G(S)/G(T) subunit beta-1 [K04536]
  GNB2 (123244840): guanine nucleotide-binding protein G(I)/G(S)/G(T) subunit beta-2 [K04537]
  GNB4 (123242834): guanine nucleotide-binding protein subunit beta-4 [K04538]
  GNB5 (123237937): guanine nucleotide-binding protein subunit beta-5 [K04539]
  GNG3 (123251886): guanine nucleotide-binding protein G(I)/G(S)/G(O) subunit gamma-3 [K04540]
  GNG4 (123245546): guanine nucleotide-binding protein G(I)/G(S)/G(O) subunit gamma-4 [K04541]
  GNG5 (123244419): guanine nucleotide-binding protein G(I)/G(S)/G(O) subunit gamma-5 [K04542]
  GNG7 (123243826): guanine nucleotide-binding protein G(I)/G(S)/G(O) subunit gamma-7 [K04543]
  GNG8 (123242968): guanine nucleotide-binding protein G(I)/G(S)/G(O) subunit gamma-8 [K04544]
  GNG10 (123231222): guanine nucleotide-binding protein G(I)/G(S)/G(O) subunit gamma-10 [K04545]
  GNG11 (123230621): guanine nucleotide-binding protein G(I)/G(S)/G(O) subunit gamma-11 [K04546]
  GNG13 (123230928): guanine nucleotide-binding protein G(I)/G(S)/G(O) subunit gamma-13 [K04547]
  GNGT1 (123230622): guanine nucleotide-binding protein G(T) subunit gamma-T1 isoform X1 [K04548]
  GNGT2 (123245703): guanine nucleotide-binding protein G(I)/G(S)/G(O) subunit gamma-T2 [K04549]
  GRM1 (123246629): metabotropic glutamate receptor 1 [K04603]
  GRM5 (123241237): metabotropic glutamate receptor 5 [K04604]
  GRM2 (123247688): metabotropic glutamate receptor 2 [K04605]
  GRM3 (123249546): metabotropic glutamate receptor 3 [K04606]
  GRM4 (123246375): metabotropic glutamate receptor 4 [K04607]
  123254047: metabotropic glutamate receptor 6 [K04608]
  GRM7 (123230688): metabotropic glutamate receptor 7 [K04609]
  GRM8 (123248834): metabotropic glutamate receptor 8 [K04610]
  GABBR1 (123244943): gamma-aminobutyric acid type B receptor [K04615]
  GABBR2 (123249554): gamma-aminobutyric acid type B receptor [K04615]
  GNAI3 (123244023): guanine nucleotide-binding protein G(i) subunit alpha-3 [K04630]
  GNAI2 (123248059): guanine nucleotide-binding protein G(i) subunit alpha-2 [K04630]
  GNAI1 (123250482): guanine nucleotide-binding protein G(i) subunit alpha-1 [K04630]
  GNAS (123237154): guanine nucleotide-binding protein G(s) subunit alpha isoform X1 [K04632]
  GNAL (123239631): guanine nucleotide-binding protein G(olf) subunit alpha [K04633]
  123244152: guanine nucleotide-binding protein subunit alpha-11 [K04635]
  CHRNA3 (123236496): neuronal acetylcholine receptor subunit alpha-3 [K04805]
  CHRNA4 (123233584): neuronal acetylcholine receptor subunit alpha-4 [K04806]
  CHRNA6 (123234845): neuronal acetylcholine receptor subunit alpha-6 [K04808]
  CHRNA7 (123236116): neuronal acetylcholine receptor subunit alpha-7 [K04809]
  CHRNB2 (123245367): neuronal acetylcholine receptor subunit beta-2 [K04813]
  CHRNB4 (123236497): neuronal acetylcholine receptor subunit beta-4 [K04815]
  HTR3A (123239059): 5-hydroxytryptamine receptor 3A [K04819]
  HTR3B (123241367): 5-hydroxytryptamine receptor 3B [K04819]
  123246867: 5-hydroxytryptamine receptor 3C-like [K04819]
  123246868: 5-hydroxytryptamine receptor 3C-like [K04819]
  123247582: 5-hydroxytryptamine receptor 3E-like [K04819]
  SLC6A1 (123230705): sodium- and chloride-dependent GABA transporter 1 [K05034]
  SLC6A2 (123235294): LOW QUALITY PROTEIN: sodium-dependent noradrenaline transporter [K05035]
  SLC6A3 (123231574): sodium-dependent dopamine transporter [K05036]
  SLC6A4 (123247416): sodium-dependent serotonin transporter [K05037]
  123256911: LOW QUALITY PROTEIN: sodium-dependent serotonin transporter-like [K05037]
  SLC6A9 (123247677): sodium- and chloride-dependent glycine transporter 1 [K05038]
  SLC6A5 (123252546): sodium- and chloride-dependent glycine transporter 2 [K05038]
  SLC6A11 (123238581): sodium- and chloride-dependent GABA transporter 3 [K05044]
  SLC6A12 (123248653): sodium- and chloride-dependent betaine transporter [K05045]
  SLC6A13 (123250374): sodium- and chloride-dependent GABA transporter 2 isoform X1 [K05046]
  GABRA1 (123233799): gamma-aminobutyric acid receptor subunit alpha-1 [K05175]
  GABRA6 (123235565): gamma-aminobutyric acid receptor subunit alpha-6 [K05175]
  GABRA5 (123239717): gamma-aminobutyric acid receptor subunit alpha-5 [K05175]
  GABRA4 (123250924): gamma-aminobutyric acid receptor subunit alpha-4 isoform X1 [K05175]
  GABRA2 (123251165): gamma-aminobutyric acid receptor subunit alpha-2 [K05175]
  GABRA3 (123253349): gamma-aminobutyric acid receptor subunit alpha-3 [K05175]
  GABRB2 (123235567): gamma-aminobutyric acid receptor subunit beta-2 isoform X1 [K05181]
  GABRB3 (123241734): gamma-aminobutyric acid receptor subunit beta-3 [K05181]
  GABRB1 (123251521): gamma-aminobutyric acid receptor subunit beta-1 isoform X1 [K05181]
  GABRD (123240931): gamma-aminobutyric acid receptor subunit delta [K05184]
  123253393: gamma-aminobutyric acid receptor subunit gamma-4-like [K05185]
  GABRG2 (123235563): gamma-aminobutyric acid receptor subunit gamma-2 isoform X1 [K05186]
  GABRG3 (123239716): gamma-aminobutyric acid receptor subunit gamma-3 [K05186]
  GABRP (123235542): gamma-aminobutyric acid receptor subunit pi isoform X1 [K05189]
  GABRR3 (123239658): gamma-aminobutyric acid receptor subunit rho-3 [K05190]
  123241438: gamma-aminobutyric acid receptor subunit rho-1-like [K05190]
  123245313: gamma-aminobutyric acid receptor subunit rho-2 [K05190]
  123246523: gamma-aminobutyric acid receptor subunit rho-1-like [K05190]
  123253424: gamma-aminobutyric acid receptor subunit beta-4-like [K05192]
  GLRA1 (123233815): glycine receptor subunit alpha-1 [K05193]
  GLRA3 (123252297): glycine receptor subunit alpha-3 [K05195]
  GLRB (123251533): glycine receptor subunit beta [K05196]
  GRIA1 (123235591): glutamate receptor 1 isoform X1 [K05197]
  GRIA2 (123252946): glutamate receptor 2 isoform X1 [K05198]
  123253484: glutamate receptor 3-like [K05199]
  GRIA4 (123239011): glutamate receptor 4 isoform X1 [K05200]
  GRIK1 (123242498): glutamate receptor ionotropic, kainate 1 [K05201]
  GRIK2 (123247643): glutamate receptor ionotropic, kainate 2 [K05202]
  GRIK3 (123243267): glutamate receptor ionotropic, kainate 3 isoform X1 [K05203]
  GRIK4 (123242121): glutamate receptor ionotropic, kainate 4 [K05204]
  GRIN1 (123233595): glutamate receptor ionotropic, NMDA 1 [K05208]
  GRIN2B (123249044): glutamate receptor ionotropic, NMDA 2B [K05210]
  GRIN2C (123247927): glutamate receptor ionotropic, NMDA 2C [K05211]
  GRIN2D (123240810): glutamate receptor ionotropic, NMDA 2D [K05212]
  GRIN3A (123230837): glutamate receptor ionotropic, NMDA 3A [K05213]
  123255063: glutamate receptor ionotropic, NMDA 3B-like [K05214]
  123256043: P2X purinoceptor 1-like [K05215]
  P2RX2 (123256826): P2X purinoceptor 2 [K05216]
  P2RX3 (123251888): P2X purinoceptor 3 [K05217]
  P2RX4 (123244804): P2X purinoceptor 4 [K05218]
  P2RX5 (123241987): P2X purinoceptor 5 [K05219]
  123249836: P2X purinoceptor 5-like [K05219]
  123255774: P2X purinoceptor 6-like [K05221]
  POMC (123235003): pro-opiomelanocortin [K05228]
  AGRP (123234643): agouti-related protein [K05231]
  TAC1 (123249291): protachykinin-1 [K05239]
  TAC3 (123250171): tachykinin-3 [K05240]
  SLC1A1 (123230569): excitatory amino acid transporter 3 [K05612]
  SLC1A2 (123252564): excitatory amino acid transporter 2 [K05613]
  SLC1A3 (123231510): excitatory amino acid transporter 1 isoform X1 [K05614]
  SLC1A6 (123232175): excitatory amino acid transporter 4 isoform X1 [K05617]
  SLC1A7 (123244875): excitatory amino acid transporter 5 isoform X1 [K05618]
  DRD5 (123252894): D(1B) dopamine receptor [K05840]
  PLCB1 (123233371): 1-phosphatidylinositol 4,5-bisphosphate phosphodiesterase beta-1 [K05858; EC 3.1.4.11]
  PLCB2 (123234085): 1-phosphatidylinositol 4,5-bisphosphate phosphodiesterase beta-2 [K05858; EC 3.1.4.11]
  PLCB4 (123236899): 1-phosphatidylinositol 4,5-bisphosphate phosphodiesterase beta-4 isoform X1 [K05858; EC 3.1.4.11]
  PLCB3 (123252777): 1-phosphatidylinositol 4,5-bisphosphate phosphodiesterase beta-3 [K05858; EC 3.1.4.11]
  123254622: guanine nucleotide-binding protein G(I)/G(S)/G(T) subunit beta-3 [K07825]
  ADCY1 (123247570): adenylate cyclase type 1 [K08041; EC 4.6.1.1]
  ADCY2 (123252650): adenylate cyclase type 2 [K08042; EC 4.6.1.1]
  ADCY3 (123235004): adenylate cyclase type 3 isoform X1 [K08043; EC 4.6.1.1]
  ADCY4 (123237960): adenylate cyclase type 4 [K08044; EC 4.6.1.1]
  ADCY5 (123242354): adenylate cyclase type 5 isoform X1 [K08045; EC 4.6.1.1]
  ADCY6 (123250524): adenylate cyclase type 6 [K08046; EC 4.6.1.1]
  ADCY7 (123233664): adenylate cyclase type 7 [K08047; EC 4.6.1.1]
  ADCY8 (123241596): adenylate cyclase type 8 [K08048; EC 4.6.1.1]
  ADCY9 (123231736): adenylate cyclase type 9 isoform X1 [K08049; EC 4.6.1.1]
  SLC18A1 (123234838): chromaffin granule amine transporter isoform X1 [K08155]
  SLC18A2 (123238186): synaptic vesicular amine transporter [K08155]
  P2RY11 (123256245): P2Y purinoceptor 11 [K08387]
  P2RY13 (123242784): P2Y purinoceptor 13 [K08388]
  SLC17A8 (123250120): vesicular glutamate transporter 3 [K12302]
  SLC17A6 (123251648): LOW QUALITY PROTEIN: vesicular glutamate transporter 2 [K12302]
  SLC17A7 (123256087): vesicular glutamate transporter 1 [K12302]
  SLC17A9 (123235105): solute carrier family 17 member 9 [K12303]
  SLC5A7 (123239766): high affinity choline transporter 1 [K14387]
  SLC18A3 (123236374): vesicular acetylcholine transporter [K14636]
  SLC32A1 (123254425): vesicular inhibitory amino acid transporter [K15015]
  PDYN (123255256): proenkephalin-B [K15840]
  PENK (123253491): proenkephalin-A [K18832]
  PRKCB (123231861): protein kinase C beta type isoform X1 [K19662; EC 2.7.11.13]
  123254168: protein kinase C gamma type-like [K19663; EC 2.7.11.13]
  123255143: protein kinase C gamma type-like [K19663; EC 2.7.11.13]
  PNOC (123234814): prepronociceptin [K25696]
  OGFR (123237163): opioid growth factor receptor [K27951]
  OGFRL1 (123245071): opioid growth factor receptor [K27951]
